RNA biosynthesis > RNA polymerase II-dependent transcription > transcription co-activation > MEDIATOR complex > middle module > component MED4
Elaeis guineensis, MapMan bin assignment (PLAZA 5.0)

Identifier: 15.3.4.4.2.1
Parent bin: RNA biosynthesis > RNA polymerase II-dependent transcription > transcription co-activation > MEDIATOR complex > middle module

Genes assigned to this bin (1):
- p5.00_sc00013_p0190
